Pathway: Peptidoglycan biosynthesis - Myxococcus stipitatus
KEGG pathway msd00550
Organism: Myxococcus stipitatus (Prokaryotes > Bacteria > Myxococcota > Myxococcus)
Projected from a reference pathway through KEGG orthologs, so not all of it need apply to this organism.
Only part of this genome's gene assignments is listed here.
Class: Metabolism > Glycan biosynthesis and metabolism

Reactions:
  UDP-N-acetyl-alpha-D-glucosamine => UDP-N-acetyl-3-(1-carboxyvinyl)-D-glucosamine. Phosphoenolpyruvate + UDP-N-acetyl-alpha-D-glucosamine <=> UDP-N-acetyl-3-(1-carboxyvinyl)-D-glucosamine + Orthophosphate (R00660, EC 2.5.1.7). Catalysed by UDP-N-acetylglucosamine 1-carboxyvinyltransferase: MYSTI_05397.
  UDP-N-acetyl-3-(1-carboxyvinyl)-D-glucosamine => UDP-N-acetylmuramate. UDP-N-acetylmuramate + NAD+ <=> UDP-N-acetyl-3-(1-carboxyvinyl)-D-glucosamine + NADH + H+ (R03191, EC 1.3.1.98). Catalysed by UDP-N-acetylmuramate dehydrogenase: MYSTI_06192.
  UDP-N-acetylmuramate => UDP-N-acetylmuramoyl-L-alanine. ATP + UDP-N-acetylmuramate + L-Alanine <=> ADP + Orthophosphate + UDP-N-acetylmuramoyl-L-alanine (R03193, EC 6.3.2.8). Catalysed by UDP-N-acetylmuramate--alanine ligase: MYSTI_06193.
  UDP-N-acetylmuramoyl-L-alanine => UDP-N-acetylmuramoyl-L-alanyl-D-glutamate. ATP + UDP-N-acetylmuramoyl-L-alanine + D-Glutamate <=> ADP + Orthophosphate + UDP-N-acetylmuramoyl-L-alanyl-D-glutamate (R02783, EC 6.3.2.9). Catalysed by UDP-N-acetylmuramoylalanine--D-glutamate ligase: MYSTI_06196.
  UDPMurNAc(oyl-L-Ala-D-gamma-Glu-L-Lys-D-Ala-D-Ala) + di-trans,poly-cis-Undecaprenyl phosphate => MurAc(oyl-L-Ala-D-gamma-Glu-L-Lys-D-Ala-D-Ala)-diphospho-undecaprenol. UDPMurNAc(oyl-L-Ala-D-gamma-Glu-L-Lys-D-Ala-D-Ala) + di-trans,poly-cis-Undecaprenyl phosphate <=> UMP + MurAc(oyl-L-Ala-D-gamma-Glu-L-Lys-D-Ala-D-Ala)-diphospho-undecaprenol (R05629, EC 2.7.8.13). Catalysed by phospho-N-acetylmuramoyl-pentapeptide-transferase: MYSTI_06197.
  MurAc(oyl-L-Ala-D-gamma-Glu-L-Lys-D-Ala-D-Ala)-diphospho-undecaprenol => Undecaprenyl-diphospho-N-acetylmuramoyl-(N-acetylglucosamine)-L-alanyl-gamma-D-glutamyl-L-lysyl-D-alanyl-D-alanine. MurAc(oyl-L-Ala-D-gamma-Glu-L-Lys-D-Ala-D-Ala)-diphospho-undecaprenol + UDP-N-acetyl-alpha-D-glucosamine <=> Undecaprenyl-diphospho-N-acetylmuramoyl-(N-acetylglucosamine)-L-alanyl-gamma-D-glutamyl-L-lysyl-D-alanyl-D-alanine + UDP (R05662, EC 2.4.1.227). Catalysed by UDP-N-acetylglucosamine--N-acetylmuramyl-(pentapeptide) pyrophosphoryl-undecaprenol N-acetylglucosamine transferase: MYSTI_06194.
  UDP-N-acetylmuramoyl-L-alanyl-D-glutamate => UDP-N-acetylmuramoyl-L-alanyl-gamma-D-glutamyl-meso-2,6-diaminopimelate. ATP + UDP-N-acetylmuramoyl-L-alanyl-D-glutamate + meso-2,6-Diaminoheptanedioate <=> ADP + Orthophosphate + UDP-N-acetylmuramoyl-L-alanyl-gamma-D-glutamyl-meso-2,6-diaminopimelate (R02788, EC 6.3.2.13). Catalysed by UDP-N-acetylmuramoyl-L-alanyl-D-glutamate--2,6-diaminopimelate ligase: MYSTI_06199.
  UDP-N-acetylmuramoyl-L-alanyl-D-glutamyl-6-carboxy-L-lysyl-D-alanyl-D-alanine + di-trans,poly-cis-Undecaprenyl phosphate => Undecaprenyl-diphospho-N-acetylmuramoyl-L-alanyl-D-glutamyl-meso-2,6-diaminopimeloyl-D-alanyl-D-alanine. UDP-N-acetylmuramoyl-L-alanyl-D-glutamyl-6-carboxy-L-lysyl-D-alanyl-D-alanine + di-trans,poly-cis-Undecaprenyl phosphate <=> UMP + Undecaprenyl-diphospho-N-acetylmuramoyl-L-alanyl-D-glutamyl-meso-2,6-diaminopimeloyl-D-alanyl-D-alanine (R05630, EC 2.7.8.13). Catalysed by phospho-N-acetylmuramoyl-pentapeptide-transferase: MYSTI_06197.
  Undecaprenyl-diphospho-N-acetylmuramoyl-L-alanyl-D-glutamyl-meso-2,6-diaminopimeloyl-D-alanyl-D-alanine => Undecaprenyl-diphospho-N-acetylmuramoyl-(N-acetylglucosamine)-L-alanyl-D-glutamyl-meso-2,6-diaminopimeloyl-D-alanyl-D-alanine. Undecaprenyl-diphospho-N-acetylmuramoyl-L-alanyl-D-glutamyl-meso-2,6-diaminopimeloyl-D-alanyl-D-alanine + UDP-N-acetyl-alpha-D-glucosamine <=> Undecaprenyl-diphospho-N-acetylmuramoyl-(N-acetylglucosamine)-L-alanyl-D-glutamyl-meso-2,6-diaminopimeloyl-D-alanyl-D-alanine + UDP (R05032, EC 2.4.1.227). Catalysed by UDP-N-acetylglucosamine--N-acetylmuramyl-(pentapeptide) pyrophosphoryl-undecaprenol N-acetylglucosamine transferase: MYSTI_06194.
  UDP-N-acetyl-3-(1-carboxyvinyl)-D-glucosamine => UDP-N-acetylmuramate. UDP-N-acetylmuramate + NADP+ <=> UDP-N-acetyl-3-(1-carboxyvinyl)-D-glucosamine + NADPH + H+ (R03192, EC 1.3.1.98). Catalysed by UDP-N-acetylmuramate dehydrogenase: MYSTI_06192.
  D-Alanine <=> D-Alanyl-D-alanine. ATP + 2 D-Alanine <=> ADP + Orthophosphate + D-Alanyl-D-alanine (R01150, EC 6.3.2.4). Catalysed by D-alanine-D-alanine ligase: MYSTI_06191, MYSTI_06327, MYSTI_06570.
  trans,trans-Farnesyl diphosphate => di-trans,poly-cis-Undecaprenyl diphosphate. trans,trans-Farnesyl diphosphate + 8 Isopentenyl diphosphate <=> di-trans,poly-cis-Undecaprenyl diphosphate + 8 Diphosphate (R06447, EC 2.5.1.31). Catalysed by undecaprenyl diphosphate synthase: MYSTI_02946.
  di-trans,poly-cis-Undecaprenyl diphosphate => di-trans,poly-cis-Undecaprenyl phosphate. di-trans,poly-cis-Undecaprenyl diphosphate + H2O <=> di-trans,poly-cis-Undecaprenyl phosphate + Orthophosphate (R05627, EC 3.6.1.27). Catalysed by undecaprenyl-diphosphatase: MYSTI_07127; undecaprenyl-diphosphatase: MYSTI_00592.

Other genes on the map:
  MYSTI_06200: peptidoglycan glycosyltransferase [K03587; EC 3.4.16.4]
  MYSTI_06195: cell cycle protein FtsW [K03588; EC 2.4.99.28]
  MYSTI_07417: monofunctional biosynthetic peptidoglycan transglycosylase [K03814; EC 2.4.99.28]
  MYSTI_04736: penicillin-binding protein transpeptidase domain-containing protein [K05364]
  MYSTI_05677: 1A family penicillin-binding protein [K05366; EC 2.4.99.28, 3.4.16.4]
  MYSTI_06529: 1A family penicillin-binding protein [K05366; EC 2.4.99.28, 3.4.16.4]
  MYSTI_02811: penicillin-binding protein 1C [K05367; EC 2.4.99.28]
  MYSTI_02106: penicillin-binding protein 2 [K05515; EC 3.4.16.4]
  MYSTI_03044: penicillin-binding protein 2 [K05515; EC 3.4.16.4]
  MYSTI_01112: D-alanyl-D-alanine carboxypeptidase/D-alanyl-D-alanine-endopeptidase [K07259; EC 3.4.16.4, 3.4.21.-]
  MYSTI_03609: putative D-alanyl-D-alanine carboxypeptidase/D-alanyl-D-alanine-endopeptidase [K07259; EC 3.4.16.4, 3.4.21.-]
  MYSTI_04527: D-alanyl-D-alanine carboxypeptidase [K07260; EC 3.4.17.14]
  MYSTI_02119: beta-lactamase [K21469; EC 3.4.16.4]
